Fatty acid degradation - Geothrix oryzae
KEGG pathway gex00071
Organism: Geothrix oryzae (Prokaryotes > Bacteria > Acidobacteriota > Geothrix)
The steps and any description are KEGG's general ones. This genome's genes are matched to them by orthology.
Only part of this genome's gene assignments is listed here.
Class: Metabolism > Lipid metabolism

[beta-Oxidation (module M00087, partly present)]
Step 1: Palmitoyl-CoA => trans-Hexadec-2-enoyl-CoA. Palmitoyl-CoA + FAD <=> trans-Hexadec-2-enoyl-CoA + FADH2 (R01279, EC 1.3.8.7). Catalysed by acyl-CoA dehydrogenase: GETHOR_07450.
Step 2: trans-Hexadec-2-enoyl-CoA <=> (S)-3-Hydroxyhexadecanoyl-CoA. Reaction R04738.
Step 3: (S)-3-Hydroxyhexadecanoyl-CoA <=> 3-Oxopalmitoyl-CoA. (S)-3-Hydroxyhexadecanoyl-CoA + NAD+ <=> 3-Oxopalmitoyl-CoA + NADH + H+ (R04737, EC 1.1.1.35). Catalysed by 3-hydroxyacyl-CoA dehydrogenase: fadN (GETHOR_19940).
Step 4: 3-Oxopalmitoyl-CoA <=> Tetradecanoyl-CoA + Acetyl-CoA. Tetradecanoyl-CoA + Acetyl-CoA <=> CoA + 3-Oxopalmitoyl-CoA (R03991, EC 2.3.1.16). Catalysed by acetyl-CoA acyltransferase: GETHOR_19950.
Step 5: Tetradecanoyl-CoA => trans-Tetradec-2-enoyl-CoA. Tetradecanoyl-CoA + FAD <=> trans-Tetradec-2-enoyl-CoA + FADH2 (R03990, EC 1.3.8.7). Catalysed by acyl-CoA dehydrogenase: GETHOR_07450.
Step 6: trans-Tetradec-2-enoyl-CoA <=> (S)-3-Hydroxytetradecanoyl-CoA. Reaction R04740.
Step 7: (S)-3-Hydroxytetradecanoyl-CoA <=> 3-Oxotetradecanoyl-CoA. (S)-3-Hydroxytetradecanoyl-CoA + NAD+ <=> 3-Oxotetradecanoyl-CoA + NADH (R04739, EC 1.1.1.35). Catalysed by 3-hydroxyacyl-CoA dehydrogenase: fadN.
Step 8: 3-Oxotetradecanoyl-CoA <=> Lauroyl-CoA + Acetyl-CoA. Lauroyl-CoA + Acetyl-CoA <=> CoA + 3-Oxotetradecanoyl-CoA (R03858, EC 2.3.1.16). Catalysed by acetyl-CoA acyltransferase: GETHOR_19950.
Step 9: Lauroyl-CoA => 2-trans-Dodecenoyl-CoA. Lauroyl-CoA + FAD <=> 2-trans-Dodecenoyl-CoA + FADH2 (R03857, EC 1.3.8.7). Catalysed by acyl-CoA dehydrogenase: GETHOR_07450.
Step 10: 2-trans-Dodecenoyl-CoA <=> (S)-3-Hydroxydodecanoyl-CoA. Reaction R04170.
Step 11: (S)-3-Hydroxydodecanoyl-CoA <=> 3-Oxododecanoyl-CoA. (S)-3-Hydroxydodecanoyl-CoA + NAD+ <=> 3-Oxododecanoyl-CoA + NADH + H+ (R04741, EC 1.1.1.35). Catalysed by 3-hydroxyacyl-CoA dehydrogenase: fadN.
Step 12: 3-Oxododecanoyl-CoA <=> Decanoyl-CoA + Acetyl-CoA. Decanoyl-CoA + Acetyl-CoA <=> CoA + 3-Oxododecanoyl-CoA (R04742, EC 2.3.1.16). Catalysed by acetyl-CoA acyltransferase: GETHOR_19950.
Step 13: Decanoyl-CoA => trans-Dec-2-enoyl-CoA. Decanoyl-CoA + FAD <=> trans-Dec-2-enoyl-CoA + FADH2 (R04754, EC 1.3.8.7). Catalysed by acyl-CoA dehydrogenase: GETHOR_07450.
Step 14: trans-Dec-2-enoyl-CoA <=> (S)-Hydroxydecanoyl-CoA. Reaction R04744.
Step 15: (S)-Hydroxydecanoyl-CoA <=> 3-Oxodecanoyl-CoA. (S)-Hydroxydecanoyl-CoA + NAD+ <=> 3-Oxodecanoyl-CoA + NADH + H+ (R04743, EC 1.1.1.35). Catalysed by 3-hydroxyacyl-CoA dehydrogenase: fadN.
Step 16: 3-Oxodecanoyl-CoA <=> Octanoyl-CoA + Acetyl-CoA. Octanoyl-CoA + Acetyl-CoA <=> CoA + 3-Oxodecanoyl-CoA (R03778, EC 2.3.1.16). Catalysed by acetyl-CoA acyltransferase: GETHOR_19950.
Step 17: Octanoyl-CoA => trans-Oct-2-enoyl-CoA. Octanoyl-CoA + FAD <=> trans-Oct-2-enoyl-CoA + FADH2 (R03777, EC 1.3.8.7). Catalysed by acyl-CoA dehydrogenase: GETHOR_07450.
Step 18: trans-Oct-2-enoyl-CoA <=> (S)-3-Hydroxyoctanoyl-CoA. Reaction R04746.
Step 19: (S)-3-Hydroxyoctanoyl-CoA <=> 3-Oxooctanoyl-CoA. (S)-3-Hydroxyoctanoyl-CoA + NAD+ <=> 3-Oxooctanoyl-CoA + NADH + H+ (R04745, EC 1.1.1.35). Catalysed by 3-hydroxyacyl-CoA dehydrogenase: fadN.
Step 20: 3-Oxooctanoyl-CoA <=> Hexanoyl-CoA + Acetyl-CoA. Hexanoyl-CoA + Acetyl-CoA <=> CoA + 3-Oxooctanoyl-CoA (R04747, EC 2.3.1.16). Catalysed by acetyl-CoA acyltransferase: GETHOR_19950.
Step 21: Hexanoyl-CoA => trans-Hex-2-enoyl-CoA. Hexanoyl-CoA + FAD <=> trans-Hex-2-enoyl-CoA + FADH2 (R04751, EC 1.3.8.1, 1.3.8.7). Catalysed by butyryl-CoA dehydrogenase: GETHOR_01230; acyl-CoA dehydrogenase: GETHOR_07450.
Step 22: trans-Hex-2-enoyl-CoA <=> (S)-Hydroxyhexanoyl-CoA. Reaction R04749.
Step 23: (S)-Hydroxyhexanoyl-CoA <=> 3-Oxohexanoyl-CoA. (S)-Hydroxyhexanoyl-CoA + NAD+ <=> 3-Oxohexanoyl-CoA + NADH + H+ (R04748, EC 1.1.1.35). Catalysed by 3-hydroxyacyl-CoA dehydrogenase: fadN.
Step 24: 3-Oxohexanoyl-CoA <=> Butanoyl-CoA + Acetyl-CoA. Acetyl-CoA + Butanoyl-CoA <=> CoA + 3-Oxohexanoyl-CoA (R01177, EC 2.3.1.16, 2.3.1.9). Catalysed by acetyl-CoA C-acetyltransferase: GETHOR_01610, GETHOR_12350, GETHOR_14780, atoB (GETHOR_24260); acetyl-CoA acyltransferase: GETHOR_19950.
Step 25: Butanoyl-CoA => Crotonoyl-CoA. Butanoyl-CoA + FAD <=> FADH2 + Crotonoyl-CoA (R01175, EC 1.3.8.1, 1.3.8.7). Catalysed by butyryl-CoA dehydrogenase: GETHOR_01230; acyl-CoA dehydrogenase: GETHOR_07450.
Step 26: Crotonoyl-CoA <=> (S)-3-Hydroxybutanoyl-CoA. Reaction R03026.
Step 27: (S)-3-Hydroxybutanoyl-CoA <=> Acetoacetyl-CoA. (S)-3-Hydroxybutanoyl-CoA + NAD+ <=> Acetoacetyl-CoA + NADH + H+ (R01975, EC 1.1.1.35). Catalysed by 3-hydroxyacyl-CoA dehydrogenase: fadN.
Step 28: Acetoacetyl-CoA <=> Acetyl-CoA. 2 Acetyl-CoA <=> CoA + Acetoacetyl-CoA (R00238, EC 2.3.1.16, 2.3.1.9). Catalysed by acetyl-CoA C-acetyltransferase: GETHOR_01610, GETHOR_12350, GETHOR_14780, atoB; acetyl-CoA acyltransferase: GETHOR_19950.

[Further reactions]
  Hexadecanoic acid <=> Palmitoyl-CoA. ATP + Hexadecanoic acid + CoA <=> AMP + Palmitoyl-CoA + Diphosphate (R01280, EC 6.2.1.3). Catalysed by long-chain-fatty-acid---CoA ligase: GETHOR_07310, GETHOR_16580.
  Glutaryl-CoA => Crotonoyl-CoA. Glutaryl-CoA + FAD <=> FADH2 + Crotonoyl-CoA + CO2 (R02487, EC 1.3.8.6). Catalysed by glutaryl-CoA dehydrogenase: gcdH (GETHOR_15710).
  Aldehyde <=> Fatty acid. Aldehyde + NAD+ + H2O <=> Fatty acid + NADH + H+ (R00631, EC 1.2.1.3). Catalysed by aldehyde dehydrogenase (NAD+): GETHOR_15110.

[Modules complete in this genome]
  beta-Oxidation, acyl-CoA synthesis (M00086)
